Organism: Lotus japonicus
Source: MapMan bin assignment (PLAZA 5.0)

Genes assigned to this bin (2):
- Lj4g0009367
- LjContig00389g0006961

MapMan bin: Chromatin organisation > nucleosome remodeling > ISWI chromatin remodeling complexes > shared ATPase component (CHR11/CHR17)
Identifier: 12.4.2.1
Parent bin: Chromatin organisation > nucleosome remodeling > ISWI chromatin remodeling complexes
